A KEGG organism pathway
Organism: Prevotella heparinolytica (Prokaryotes > Bacteria > Bacteroidota > Bacteroides)
The steps and any description are KEGG's general ones. This genome's genes are matched to them by orthology.

## Reaction sequence 1
Step 1: L-Valine <=> 3-Methyl-2-oxobutanoic acid. L-Valine + 2-Oxoglutarate <=> 3-Methyl-2-oxobutanoic acid + L-Glutamate (R01214, EC 2.6.1.42). Catalysed by branched-chain amino acid aminotransferase: C3V43_11585.
Step 2: 3-Methyl-2-oxobutanoic acid => 2-Dehydropantoate. 5,10-Methylenetetrahydrofolate + 3-Methyl-2-oxobutanoic acid + H2O <=> Tetrahydrofolate + 2-Dehydropantoate (R01226, EC 2.1.2.11). Catalysed by 3-methyl-2-oxobutanoate hydroxymethyltransferase: panB (C3V43_04235).
Step 3: 2-Dehydropantoate <=> (R)-Pantoate. (R)-Pantoate + NADP+ <=> 2-Dehydropantoate + NADPH + H+ (R02472, EC 1.1.1.169). Catalysed by 2-dehydropantoate 2-reductase: C3V43_09610.
Step 4: New starting compound: L-Aspartate => beta-Alanine. L-Aspartate <=> beta-Alanine + CO2 (R00489, EC 4.1.1.11). Catalysed by aspartate 1-decarboxylase: C3V43_05280.
Step 5: (R)-Pantoate + beta-Alanine => Pantothenate. ATP + (R)-Pantoate + beta-Alanine <=> AMP + Diphosphate + Pantothenate (R02473, EC 6.3.2.1). Catalysed by pantoate--beta-alanine ligase: C3V43_05275.

## Reaction sequence 2
Step 1: Pantothenate => D-4'-Phosphopantothenate. ATP + Pantothenate <=> ADP + D-4'-Phosphopantothenate (R03018, EC 2.7.1.33). Catalysed by type III pantothenate kinase: C3V43_00920.
Step 2: D-4'-Phosphopantothenate => (R)-4'-Phosphopantothenoyl-L-cysteine. CTP + D-4'-Phosphopantothenate + L-Cysteine <=> CMP + Diphosphate + (R)-4'-Phosphopantothenoyl-L-cysteine (R04231, EC 6.3.2.5). Catalysed by phosphopantothenoylcysteine decarboxylase / phosphopantothenate---cysteine ligase: coaBC (C3V43_12910).
Step 3: (R)-4'-Phosphopantothenoyl-L-cysteine => Pantetheine 4'-phosphate. (R)-4'-Phosphopantothenoyl-L-cysteine <=> Pantetheine 4'-phosphate + CO2 (R03269, EC 4.1.1.36). Catalysed by phosphopantothenoylcysteine decarboxylase / phosphopantothenate---cysteine ligase: coaBC.
Step 4: Pantetheine 4'-phosphate <=> Dephospho-CoA. ATP + Pantetheine 4'-phosphate <=> Diphosphate + Dephospho-CoA (R03035, EC 2.7.7.3). Catalysed by pantetheine-phosphate adenylyltransferase: C3V43_08845.
Step 5: Dephospho-CoA => CoA. ATP + Dephospho-CoA <=> ADP + CoA (R00130, EC 2.7.1.24). Catalysed by dephospho-CoA kinase: C3V43_02265.

## Further reactions
  CoA + Apo-[acyl-carrier protein] => Acyl-carrier protein + Adenosine 3',5'-bisphosphate. CoA + Apo-[acyl-carrier protein] <=> Adenosine 3',5'-bisphosphate + Acyl-carrier protein (R01625, EC 2.7.8.-). Catalysed by 4'-phosphopantetheinyl transferase: C3V43_02200.
  Pyruvate => (S)-2-Acetolactate. (S)-2-Acetolactate + CO2 <=> 2 Pyruvate (R00226, EC 2.2.1.6). Catalysed by acetolactate synthase I/II/III large subunit: ilvB (C3V43_05915); acetolactate synthase I/III small subunit: ilvN (C3V43_05920).
  (S)-2-Acetolactate => (R)-2,3-Dihydroxy-3-methylbutanoate. (R)-2,3-Dihydroxy-3-methylbutanoate + NADP+ <=> (S)-2-Acetolactate + NADPH + H+ (R04439, EC 1.1.1.86). Catalysed by ketol-acid reductoisomerase: ilvC (C3V43_05930).
  (R)-2,3-Dihydroxy-3-methylbutanoate => 3-Methyl-2-oxobutanoic acid. (R)-2,3-Dihydroxy-3-methylbutanoate <=> 3-Methyl-2-oxobutanoic acid + H2O (R04441, EC 4.2.1.9). Catalysed by dihydroxy-acid dehydratase: C3V43_05910.
  Pantetheine => Pantetheine 4'-phosphate. ATP + Pantetheine <=> ADP + Pantetheine 4'-phosphate (R02971, EC 2.7.1.33). Catalysed by type III pantothenate kinase: C3V43_00920.
  N-((R)-Pantothenoyl)-L-cysteine => (R)-4'-Phosphopantothenoyl-L-cysteine. ATP + N-((R)-Pantothenoyl)-L-cysteine <=> ADP + (R)-4'-Phosphopantothenoyl-L-cysteine (R04391, EC 2.7.1.33). Catalysed by type III pantothenate kinase: C3V43_00920.

The pathway described above: Pantothenate and CoA biosynthesis - Prevotella heparinolytica
KEGG pathway bhf00770
Class: Metabolism > Metabolism of cofactors and vitamins

## Modules complete in this genome
  Valine/isoleucine biosynthesis, pyruvate => valine / 2-oxobutanoate => isoleucine (M00019)
  Pantothenate biosynthesis, valine/L-aspartate => pantothenate (M00119)
  Coenzyme A biosynthesis, pantothenate => CoA (M00120)
